Organism: Penicillium camemberti FM 013. Proteins placed by automatic annotation (unreviewed entries).

Sub-pathway: dehydro-D-arabinono-1,4-lactone from D-arabinose
Step 2 of 2: D-arabinono-1,4-lactone oxidase (EC 1.1.3.37). Genes: PCAMFM013_S013g000021 (A0A0G4PEL0)
  D-arabinono-1,4-lactone + O2 = dehydro-D-arabinono-1,4-lactone + H2O2 + H(+) [RHEA:23756]

Not placed at a step:
Other members. Genes: PCAMFM013_S008g000379 (A0A0G4P9H6)

Pathway: D-erythroascorbate biosynthesis (cofactor biosynthesis) in Penicillium camemberti FM 013.
